Glutathione biosynthesis in Bucorvus abyssinicus

Class: Sulfur metabolism. Proteins placed by automatic annotation (unreviewed entries).

Sub-pathway: glutathione from L-cysteine and L-glutamate
Step 1 of 2: glutamate--cysteine ligase (EC 6.3.2.2). Genes: Gclc (BUCABY_R02906, A0A7K4Y9D0)
  L-cysteine + L-glutamate + ATP = gamma-L-glutamyl-L-cysteine + ADP + phosphate + H(+) [RHEA:13285]
Step 2 of 2: glutathione synthase (EC 6.3.2.3). Genes: Gss (BUCABY_R00723, A0A7K4YTG4)
  gamma-L-glutamyl-L-cysteine + glycine + ATP = glutathione + ADP + phosphate + H(+) [RHEA:13557]
  gamma-L-glutamyl-(2S)-2-aminobutanoate + glycine + ATP = ophthalmate + ADP + phosphate + H(+) [RHEA:72075]

Not placed at a step:
Other members. Genes: Gclm (BUCABY_R09339, A0A7K4YA39)
